Organism: Prunus avium
Source: SweetcherryCyc enzyme list, placed on PMN pathways by enzyme name (computationally predicted pathway/genome database)

Reaction steps:
1. malonyl-CoA + linoleoyl-CoA + H+ => (11Z,14Z)-3-oxoicosadienoyl-CoA + CO2 + coenzyme A (EC 2.3.1.199)
   no enzyme is linked to this step in the database
2. (11Z,14Z)-3-oxoicosadienoyl-CoA + NADPH + H+ => (3R)-hydroxy-(11Z,14Z)-icosa-11,14-dienoyl-CoA + NADP+ (EC 1.1.1.330)
   no enzyme is linked to this step in the database
3. (3R)-hydroxy-(11Z,14Z)-icosa-11,14-dienoyl-CoA => (2E, 11Z,14Z)-icosa-2,11,14-trienoyl-CoA + H2O (EC 4.2.1.134)
   no enzyme is linked to this step in the database
4. (2E, 11Z,14Z)-icosa-2,11,14-trienoyl-CoA + NADPH + H+ => (11Z,14Z)-icosa-11,14-dienoyl-CoA + NADP+ (EC 1.3.1.93)
   no enzyme is linked to this step in the database
5. (11Z,14Z)-icosa-11,14-dienoyl-CoA + a glycerolipid => a [glycerolipid]-(11Z,14Z)-icosa-11,14-dienoate + coenzyme A (EC 2.3.1)
   no enzyme is linked to this step in the database
6. a [glycerolipid]-(11Z,14Z)-icosa-11,14-dienoate + dioxygen + 2 ferrocytochrome b5 + 2 H+ => a [glycerolipid]-di-homo-γ-linolenate + 2 H2O + 2 ferricytochrome b5 (EC 1.14.19.4)
   enzyme: icosadienoyl-lipid 8-desaturase, encoded by PAV_SC0000811.1_G120.1.BR
7. a [glycerolipid]-di-homo-γ-linolenate + 2 ferrocytochrome b5 + dioxygen + 2 H+ => a [glycerolipid]-arachidonate + 2 ferricytochrome b5 + 2 H2O (EC 1.14.19.30)
   no enzyme is linked to this step in the database

Genes (1): PAV_SC0000811.1_G120.1.BR

The pathway described above is: arachidonate biosynthesis IV (8-detaturase, lower eukaryotes)

Identifier: PWY-7601
Pathway class: Arachidonate Biosynthesis
Evidence in the reference record: computational

Summary (from the reference record of this pathway):
Summary from MetaCyc:

General Background

Long-chain polyunsaturated fatty acids (PUFAs) are fatty acid that have 13 or more carbon atoms and contain more than one double bond in their backbone. Mammals require PUFAs, and most can convert certain PUFAs to other forms, but all mammals depend on certain PUFAs in their diet. Those are called essential fatty acids, and are classified as either ω3 or ω6 fatty acids, depending on the distance of the last double bond from the end of the molecule.

PUFAs are not commonly found in higher plants, which typically produce saturated and mono-unsaturated long chain fatty acids as common constituents of their lipids. They are produced by many algae, lower ukaryotes, mosses and ferns, where they are found in all major glycerol lipids and represent major constituents of membranes [PMID 16728405]. They are also produced by some marine bacteria that are adapted to cold temperatures and high pressure.

Arachidonate (arachidonic acid) is a polyunsaturated ω-6 fatty acid with a 20-carbon chain and four cis-double bonds. It is produced de novo at high levels by mosses, by some lower eukaryotes (e.g. Euglena), and by some marine bacteria adapted to low temperatures and high pressures.

About this Pathway

The most common arachidonate synthesis pathway is the 6-desaturase/Δ6-elongase pathway, in which linoleate is first desaturated by a 6-desaturase to yield γ-linolenate, followed by a Δ6-elongation to produce di-homo-γ-linolenate and a second desaturation by a 5-desaturase to form arachidonate (see for example arachidonate biosynthesis I (6-desaturase, lower eukaryotes)). However, some of the organisms that produce arachidonate lack a 6-desaturase and utilize an alternative pathway that includes a Δ9 elongase and an 8-desaturase, as described in this pathway [PMID 10328826].

The Δ8 pathway has been described in the ciliated protozoan Tetrahymena pyriformis [PMID 5961271], in the soil amoebae Acanthamoeba sp. [PMID 4309952], in euglenoid species [PMID 14216427] and in the microalga Rebecca salina [PMID 17291553]. Interestingly, it has also been described in rat and human testis ([PMID 588579, 459715], but not in healthy breast tissue or brain.

See also icosapentaenoate biosynthesis V (8-desaturase, lower eukaryotes).
